Carbapenem biosynthesis - Baekduia alba
KEGG pathway bala00332
Organism: Baekduia alba (Prokaryotes > Bacteria > Actinomycetota > Baekduia)
Genes are placed on KEGG's reference pathway by orthology. The organism may not use every step.
Class: Metabolism > Biosynthesis of other secondary metabolites

Carbapenems are broad-spectrum beta-lactam antibiotics, which are often considered as the antibiotics of last resort. A naturally occurring carbapenem, thienamycin, was first discovered in Streptomyces cattleya. This diagram shows how a simple carbapenem, carbapenem-3-carboxylate, is synthesized from malonyl-CoA and pyrroline-5-carboxylate. For structurally complex carbapenems, such as thienamycin, olivanic acid, epi-thienamycin and carbapenems of the OA-6129 group, uncertainty remains about the mechanism and timing for the inversion of the C-5 carbapenam bridgehead, the desaturation of the C-2/C-3 bond and the attachment of the C-2 and C-6 side chains.

Reactions:
L-Glutamate => L-Glutamyl 5-phosphate. ATP + L-Glutamate <=> ADP + L-Glutamyl 5-phosphate (R00239, EC 2.7.2.11). Catalysed by glutamate 5-kinase: proB (DSM104299_03731).
L-Glutamyl 5-phosphate => L-Glutamate 5-semialdehyde. L-Glutamate 5-semialdehyde + Orthophosphate + NADP+ <=> L-Glutamyl 5-phosphate + NADPH + H+ (R03313, EC 1.2.1.41). Catalysed by glutamate-5-semialdehyde dehydrogenase: proA (DSM104299_03729).
